Organism: Colletotrichum salicis. Proteins placed by automatic annotation (unreviewed entries).

Sub-pathway: N-acetyl-alpha-D-glucosamine 1-phosphate from alpha-D-glucosamine 6-phosphate (route I)
Step 1 of 2: glucosamine-phosphate N-acetyltransferase (EC 2.3.1.4). Genes: CSAL01_04944 (A0A135SY87)
  D-glucosamine 6-phosphate + acetyl-CoA = N-acetyl-D-glucosamine 6-phosphate + CoA + H(+) [RHEA:10292]
Step 2 of 2: phosphoacetylglucosamine mutase (EC 5.4.2.3). Genes: CSAL01_08523 (A0A135UAW4)
  N-acetyl-alpha-D-glucosamine 1-phosphate = N-acetyl-D-glucosamine 6-phosphate [RHEA:23804]

Sub-pathway: alpha-D-glucosamine 6-phosphate from D-fructose 6-phosphate
Step 1 of 1: glutamine--fructose-6-phosphate transaminase (isomerizing) (EC 2.6.1.16). Genes: CSAL01_00900 (A0A135V1H2)
  D-fructose 6-phosphate + L-glutamine = D-glucosamine 6-phosphate + L-glutamate [RHEA:13237]

Not placed at a step:
Other members. Genes: CSAL01_03389 (A0A135TTS5)

Pathway: UDP-N-acetyl-alpha-D-glucosamine biosynthesis (nucleotide-sugar biosynthesis) in Colletotrichum salicis.
